Organism: Cytobacillus kochii. Proteins placed by automatic annotation (unreviewed entries).

Sub-pathway: 2-hydroxy-3-oxobutyl phosphate from D-ribulose 5-phosphate
Step 1 of 1: 3,4-dihydroxy-2-butanone-4-phosphate synthase (EC 4.1.99.12). Genes: ribB (CKF48_19905, A0A248TMD9)
  D-ribulose 5-phosphate = (2S)-2-hydroxy-3-oxobutyl phosphate + formate + H(+) [RHEA:18457]

Sub-pathway: 5-amino-6-(D-ribitylamino)uracil from GTP
Step 1 of 4: GTP cyclohydrolase II (EC 3.5.4.25). Genes: CKF48_08225 (A0A248TGH2)
  GTP + 4 H2O = 2,5-diamino-6-hydroxy-4-(5-phosphoribosylamino)-pyrimidine + formate + 2 phosphate + 3 H(+) [RHEA:23704]
Step 2 of 4: diaminohydroxyphosphoribosylaminopyrimidine deaminase (EC 3.5.4.26); 5-amino-6-(5-phosphoribosylamino)uracil reductase (EC 1.1.1.193). Genes: ribD (CKF48_08220, A0A248TGI0)
  2,5-diamino-6-hydroxy-4-(5-phosphoribosylamino)-pyrimidine + H2O + H(+) = 5-amino-6-(5-phospho-D-ribosylamino)uracil + NH4(+) [RHEA:21868]
  5-amino-6-(5-phospho-D-ribitylamino)uracil + NADP(+) = 5-amino-6-(5-phospho-D-ribosylamino)uracil + NADPH + H(+) [RHEA:17845]

Sub-pathway: riboflavin from 2-hydroxy-3-oxobutyl phosphate and 5-amino-6-(D-ribitylamino)uracil
Step 1 of 2: 6,7-dimethyl-8-ribityllumazine synthase (EC 2.5.1.78). Genes: ribH (CKF48_19910, A0A248TME3)
  (2S)-2-hydroxy-3-oxobutyl phosphate + 5-amino-6-(D-ribitylamino)uracil = 6,7-dimethyl-8-(1-D-ribityl)lumazine + phosphate + 2 H2O + H(+) [RHEA:26152]

Pathway: riboflavin biosynthesis (cofactor biosynthesis) in Cytobacillus kochii.
